Organism: Aegilops umbellulata

Inferred computationally, by protein orthology, from the curated rice pathway; names of forms and residue numbers follow that pathway's proteins.

Steps (the source gives no order):

Step 1: Lipoxygenase
LINA + O2 → 13-HPOD
Compartment: cytosol
Where:
  LINA = linoleic acid
  13-HPOD = 13(S)-HPODE

Step 2: O2+linolenate->13-HPOT
ALA + O2 → 13-HPOT
Compartment: cytosol
Catalysed by: Linoleate 13S-lipoxygenase., linoleate 13S-lipoxygenase activity (EC 1.13.11.12)
Where:
  ALA = alpha-linolenic acid
  13-HPOT = (9Z,11E,13S,15Z)-13-hydroperoxyoctadeca-9,11,15-trienoic acid
  Linoleate 13S-lipoxygenase. = any of AeUmb.TA1851.r1.4UG0040580, AeUmb.TA1851.r1.2UG0017810, AeUmb.TA1851.r1.4UG0023980, AeUmb.TA1851.r1.7UG0004870, Homologues of lipoxygenase 2.1 (LOC_OS12G37260.1)
  Homologues of lipoxygenase 2.1 (LOC_OS12G37260.1) = any of AeUmb.TA1851.r1.7UG0043960, AeUmb.TA1851.r1.5UG0001110, AeUmb.TA1851.r1.5UG0003640
Follows, from another pathway: a phosphatidylcholine+H2O->a 1-acyl-2-lyso-glycerophosphocholine+linolenate

Participating genes (7): AeUmb.TA1851.r1.2UG0017810, AeUmb.TA1851.r1.4UG0023980, AeUmb.TA1851.r1.4UG0040580, AeUmb.TA1851.r1.5UG0001110, AeUmb.TA1851.r1.5UG0003640, AeUmb.TA1851.r1.7UG0004870, AeUmb.TA1851.r1.7UG0043960

Name of the pathway: 13-LOX and 13-HPL pathway
Plant Reactome R-AUM-1119618; GO: lipoxygenase pathway (GO:0019372)

Part of: Secondary metabolism